# Protein translocation > chloroplast > inner envelope TIC translocation system > redox regulon complex

Organism: Marchantia polymorpha
Source: MapMan bin assignment (PLAZA 5.0)

Protein translocation > chloroplast > inner envelope TIC translocation system > redox regulon complex > component Tic55 (2):
Mapoly0030s0137 Mapoly0030s0036

Protein translocation > chloroplast > inner envelope TIC translocation system > redox regulon complex > component Tic62 (1):
Mapoly0002s0130

Identifier: 23.1.3.5
Parent bin: Protein translocation > chloroplast > inner envelope TIC translocation system
Child terms with annotated genes: Protein translocation > chloroplast > inner envelope TIC translocation system > redox regulon complex > component Tic55 (2); Protein translocation > chloroplast > inner envelope TIC translocation system > redox regulon complex > component Tic62 (1)
